Organism: Microlunatus sagamiharensis. Proteins placed by automatic annotation (unreviewed entries).

Sub-pathway: XMP from IMP
Step 1 of 1: IMP dehydrogenase (EC 1.1.1.205). Genes: guaB (SAMN04488544_0190, A0A1H2LI96)
  IMP + NAD(+) + H2O = XMP + NADH + H(+) [RHEA:11708]

Pathway: XMP biosynthesis via de novo pathway (purine metabolism) in Microlunatus sagamiharensis.
